One subsystem of AGORA2 Clostridiales sp 1 7 47FAA, a genome-scale metabolic model of Clostridiales sp 1 7 47FAA, version 2.01: 11 reactions and 15 genes.

1. Acetyl Coenzyme A C-Acetyltransferase, EC 2.3.1.9
   2 Acetyl-CoA <=> Acetoacetyl-CoA + CoA  (cytosol)
   Genes: 457421.5.peg.2032 or 457421.5.peg.2032 or 457421.5.peg.5568 or 457421.5.peg.5568

2. anthranilate synthase, EC 4.1.3.27
   chorismate + L-glutamine => anthranilate + L-glutamate + H+ + Pyruvate  (cytosol)
   Genes: 457421.5.1774_2.peg or 457421.5.1775_1.peg

3. anthranilate phosphoribosyltransferase, EC 2.4.2.18
   anthranilate + 5-Phospho-alpha-D-ribose 1-diphosphate => Diphosphate + N-(5-Phospho-D-ribosyl)anthranilate  (cytosol)
   Genes: 457421.5.1773_5.peg

4. phosphoribosylanthranilate isomerase, EC 5.3.1.24
   N-(5-Phospho-D-ribosyl)anthranilate <=> 1-(2-Carboxyphenylamino)-1-deoxy-D-ribulose 5-phosphate  (cytosol)
   Genes: 457421.5.1771_6.peg

5. indole-3-glycerol-phosphate synthase, EC 4.1.1.48
   1-(2-Carboxyphenylamino)-1-deoxy-D-ribulose 5-phosphate + H+ => C-(3-Indolyl)-glycerol 3-phosphate + CO2 + H2O  (cytosol)
   Genes: 457421.5.1772_9.peg

6. tryptophan synthase (indoleglycerol phosphate), EC 4.2.1.20
   C-(3-Indolyl)-glycerol 3-phosphate + L-serine => Glyceraldehyde 3-phosphate + H2O + L-tryptophan  (cytosol)
   Genes: 457421.5.1769_10.peg or 457421.5.1770_11.peg

7. Tryptophanase (L-tryptophan) irreversible
   H2O + L-tryptophan => Indole + Ammonium + Pyruvate  (cytosol)
   Genes: 457421.5.peg.4079

8. tryptophan synthase (indole), EC 4.2.1.122, 4.2.1.20
   Indole + L-serine => H2O + L-tryptophan  (cytosol)
   Genes: 457421.5.peg.1769 and 457421.5.peg.1770

9. tryptophan transaminase, EC 2.6.1.27
   2-Oxoglutarate + L-tryptophan <=> L-glutamate + Indolepyruvate  (cytosol)
   Genes: 457421.5.peg.4861

10. tryptophan synthase (indoleglycerol phosphate), EC 4.1.2.8, 4.2.1.20
   C-(3-Indolyl)-glycerol 3-phosphate => Glyceraldehyde 3-phosphate + Indole  (cytosol)
   Genes: 457421.5.peg.1769 and 457421.5.peg.1770

11. anthranilate synthase 2, EC 4.1.3.27
   chorismate + Ammonium => anthranilate + H2O + H+ + Pyruvate  (cytosol)
   Genes: 457421.5.peg.1774 and 457421.5.peg.1775

Subsystem: Tryptophan metabolism